Siroheme biosynthesis in Advenella kashmirensis WT001

Class: Porphyrin-containing compound metabolism. Proteins placed by automatic annotation (unreviewed entries).

Sub-pathway: sirohydrochlorin from precorrin-2
Step 1 of 1: precorrin-2 dehydrogenase (EC 1.3.1.76). Genes: TKWG_06085 (I3U9I8)
  precorrin-2 + NAD(+) = sirohydrochlorin + NADH + 2 H(+) [RHEA:15613]

Not placed at a step:
Other members. Genes: TKWG_06070 (I3U9I5)
